A KEGG organism pathway
Organism: Ochotona curzoniae (black-lipped pika) (Eukaryotes > Animals > Mammals > Lagomorpha)
Projected from a reference pathway through KEGG orthologs, so not all of it need apply to this organism.

Genes
  CFTR (121170815): cystic fibrosis transmembrane conductance regulator [K05031; EC 5.6.1.6]
  ABCC8 (121161807): ATP-binding cassette subfamily C (CFTR/MRP) member 8 [K05032]
  ABCC9 (121148316): (RefSeq) ATP-binding cassette sub-family C member 9 isoform X1 [K05033]
  ABCA1 (121145034): ATP-binding cassette, subfamily A (ABC1), member 1 [K05641]
  121151897: ATP-binding cassette sub-family A member 17-like [K05643]
  ABCA4 (121168696): ATP-binding cassette, subfamily A (ABC1), member 4 [K05644]
  ABCA7 (121163225): ATP-binding cassette, subfamily A (ABC1), member 7 [K05645]
  ABCA12 (121160528): ATP-binding cassette, subfamily A (ABC1), member 12 [K05646]
  ABCA5 (121162520): ATP-binding cassette, subfamily A (ABC1), member 5 [K05648]
  121162519: ATP-binding cassette, subfamily A (ABC1), member 6 [K05649]
  ABCA9 (121162416): ATP-binding cassette, subfamily A (ABC1), member 9 [K05651]
  TAP1 (121161968): ATP-binding cassette, subfamily B (MDR/TAP), member 2 [K05653; EC 7.4.2.14]
  TAP2 (121161969): ATP-binding cassette, subfamily B (MDR/TAP), member 3 [K05654; EC 7.4.2.14]
  ABCB8 (121170863): ATP-binding cassette, subfamily B (MDR/TAP), member 8 [K05655]
  ABCB9 (121160915): (RefSeq) ATP-binding cassette sub-family B member 9 [K05656]
  ABCB10 (121161599): ATP-binding cassette, subfamily B (MDR/TAP), member 10 [K05657]
  ABCB1 (121145765): (RefSeq) ATP-dependent translocase ABCB1 [K05658; EC 7.6.2.2]
  ABCB4 (121145736): ATP-binding cassette, subfamily B (MDR/TAP), member 4 [K05659; EC 7.6.2.2]
  ABCB5 (121145727): ATP-binding cassette, subfamily B (MDR/TAP), member 5 [K05660]
  ABCB6 (121160598): ATP-binding cassette, subfamily B (MDR/TAP), member 6 [K05661]
  ABCB7 (121169531): ATP-binding cassette, subfamily B (MDR/TAP), member 7 [K05662]
  ABCB11 (121150885): (RefSeq) bile salt export pump [K05664]
  ABCC1 (121151640): ATP-binding cassette, subfamily C (CFTR/MRP), member 1 [K05665; EC 7.6.2.3]
  ABCC3 (121169887): ATP-binding cassette, subfamily C (CFTR/MRP), member 3 [K05667]
  ABCC5 (121171354): ATP-binding cassette, subfamily C (CFTR/MRP), member 5 [K05668]
  ABCC6 (121151872): ATP-binding cassette, subfamily C (CFTR/MRP), member 6 [K05669]
  121156755: ATP-binding cassette, subfamily C (CFTR/MRP), member 13 [K05670]
  ABCC11 (121157812): ATP-binding cassette, subfamily C (CFTR/MRP), member 11 [K05671]
  ABCC12 (121157762): ATP-binding cassette, subfamily C (CFTR/MRP), member 12 [K05672]
  ABCC4 (121163616): ATP-binding cassette, subfamily C (CFTR/MRP), member 4 [K05673]
  ABCC10 (121158600): ATP-binding cassette, subfamily C (CFTR/MRP), member 10 [K05674]
  ABCD1 (121152496): ATP-binding cassette, subfamily D (ALD), member 1 [K05675; EC 7.6.2.4]
  ABCD2 (121155594): ATP-binding cassette, subfamily D (ALD), member 2 [K05676; EC 7.6.2.4]
  ABCD3 (121168297): ATP-binding cassette, subfamily D (ALD), member 3 [K05677; EC 7.6.2.4]
  ABCD4 (121152971): (RefSeq) lysosomal cobalamin transporter ABCD4 isoform X1 [K05678; EC 7.6.2.8]
  ABCG1 (121160671): ATP-binding cassette, subfamily G (WHITE), member 1 [K05679]
  ABCG4 (121154318): ATP-binding cassette, subfamily G (WHITE), member 4 [K05680]
  ABCG2 (121147439): (RefSeq) broad substrate specificity ATP-binding cassette transporter ABCG2 [K05681]
  ABCG5 (121164847): ATP-binding cassette, subfamily G (WHITE), member 5 (sterolin 1) [K05683]
  ABCG8 (121165304): ATP-binding cassette, subfamily G (WHITE), member 8 (sterolin 2) [K05684]
  DEFB1 (121147433): beta-defensin 1 [K23125]

The pathway described above: ABC transporters - Ochotona curzoniae (black-lipped pika)
KEGG pathway ocz02010
Class: Environmental Information Processing > Membrane transport
